Gut microbiome atlas model msp_1835: Aminoacyl-tRNA biosynthesis
Organism: unclassified Candidatus Gastranaerophilales (metagenomic species pangenome msp_1835)
15 reactions.
The model file names no subsystems; reactions are grouped by the subsystem or pathway that their identifiers have in BiGG, VMH, KEGG or MetaCyc, so a group may be only a fragment of its pathway.

1. L-Tyrosine:tRNA(Tyr) ligase (AMP-forming) (rxn06280), EC 6.1.1.1
   ATP + H+ + L-Tyrosine + tRNA(Tyr) → PPi + AMP + L-Tyrosyl-tRNA(Tyr)  (cytosol)

2. L-Alanine:tRNA(Ala) ligase (AMP-forming) (rxn06300), EC 6.1.1.7
   ATP + L-Alanine + H+ + tRNA(Ala) → PPi + AMP + L-Alanyl-tRNA  (cytosol)

3. L-Arginine:tRNA(Arg) ligase (AMP-forming) (rxn06432), EC 6.1.1.19
   ATP + L-Arginine + H+ + tRNA(Arg) → PPi + AMP + L-Arginyl-tRNA  (cytosol)

4. L-Cysteine:tRNA(Cys) ligase (AMP-forming) (rxn06435), EC 6.1.1.16
   ATP + H+ + L-Cysteine + tRNA(Cys) → PPi + AMP + L-Cysteinyl-tRNA(Cys)  (cytosol)

5. Glycine:tRNA(Gly) ligase (AMP-forming) (rxn06438), EC 6.1.1.14
   ATP + Glycine + H+ + tRNA(Gly) → PPi + AMP + Glycyl-tRNA(Gly)  (cytosol)

6. L-Histidine:tRNA(His) ligase (AMP-forming) (rxn06439), EC 6.1.1.21
   ATP + H+ + L-Histidine + tRNA(His) → PPi + AMP + L-Histidyl-tRNA(His)  (cytosol)

7. L-Isoleucine:tRNA(Ile) ligase (AMP-forming) (rxn06440), EC 6.1.1.5
   ATP + H+ + L-Isoleucine + tRNA(Ile) → PPi + AMP + L-Isoleucyl-tRNA(Ile)  (cytosol)

8. L-Leucine:tRNA(Leu) ligase (AMP-forming) (rxn06441), EC 6.1.1.4
   ATP + H+ + L-Leucine + tRNA(Leu) → PPi + AMP + L-Leucyl-tRNA  (cytosol)

9. L-Methionine:tRNAMet ligase (AMP-forming) (rxn06443), EC 6.1.1.10
   ATP + L-Methionine + H+ + tRNA(Met) → PPi + AMP + L-Methionyl-tRNA  (cytosol)

10. L-Phenylalanine:tRNA(Ala) ligase (AMP-forming) (rxn06444), EC 6.1.1.20
   ATP + L-Phenylalanine + H+ + tRNA(Phe) → PPi + AMP + L-Phenylalanyl-tRNA(Phe)  (cytosol)

11. L-Proline:tRNA(Pro) ligase (AMP-forming) (rxn06445), EC 6.1.1.15
   ATP + H+ + L-Proline + tRNA(Pro) → PPi + AMP + L-Prolyl-tRNA(Pro)  (cytosol)

12. L-Threonine:tRNA(Thr) ligase (AMP-forming) (rxn06447), EC 6.1.1.3
   ATP + L-Threonine + tRNA(Thr) → PPi + AMP + L-Threonyl-tRNA(Thr)  (cytosol)

13. L-Tryptophan -tRNA(Trp) ligase (AMP-forming) (rxn06448), EC 6.1.1.2
   ATP + L-Tryptophan + H+ + tRNA(Trp) → PPi + AMP + L-Tryptophanyl-tRNA(Trp)  (cytosol)

14. L-Valine:tRNAVal ligase (AMP-forming) (rxn06449), EC 6.1.1.9
   ATP + H+ + L-Valine + tRNA(Val) → PPi + AMP + L-Valyl-tRNA(Val)  (cytosol)

15. L-Aspartate:tRNA(Asp) ligase (AMP-forming) (rxn06936), EC 6.1.1.12, 6.1.1.23
   ATP + L-Aspartate + H+ + tRNA(Asp) → PPi + AMP + L-Aspartyl-tRNA(Asp)  (cytosol)